Prupe.1G433500 targets
Prunus persica, PlantRegMap

Method: promoter motif matches that lie in conserved elements or pass the FunTFBS conservation filter

Targets with a functional binding site (FunTFBS) (16):
Prupe.1G410400, Prupe.1G463700, Prupe.1G503000, Prupe.2G012500, Prupe.2G181700, Prupe.2G217000, Prupe.3G071300, Prupe.3G214500, Prupe.4G257700, Prupe.6G039600, Prupe.6G106700, Prupe.6G106800, Prupe.6G258500, Prupe.6G283000, Prupe.7G080100, Prupe.7G211400

Targets with a motif in a conserved element (79):
Prupe.4G052500, Prupe.2G072500, Prupe.6G350000, Prupe.4G021400, Prupe.6G057600, Prupe.1G421800, Prupe.6G002500, Prupe.2G317700, Prupe.2G323000, Prupe.6G062800, Prupe.8G017800, Prupe.6G001400, Prupe.7G119300, Prupe.4G150300, Prupe.8G221900, Prupe.3G266900, Prupe.8G062200, Prupe.2G292100, Prupe.4G053300, Prupe.6G028600, Prupe.2G285600, Prupe.3G037400, Prupe.6G252500, Prupe.5G242000, Prupe.3G288900,
Prupe.2G072900, Prupe.1G320900, Prupe.1G218100, Prupe.7G226800, Prupe.4G143000, Prupe.3G011300, Prupe.6G144400, Prupe.6G015000, Prupe.4G094900, Prupe.7G237700, Prupe.4G148800, Prupe.1G407300, Prupe.6G144300, Prupe.7G237800, Prupe.8G157400, Prupe.4G043200, Prupe.4G060700, Prupe.1G191200, Prupe.6G120600, Prupe.8G239800, Prupe.3G058800, Prupe.5G076500, Prupe.6G145700, Prupe.2G091200, Prupe.6G146900,
Prupe.6G050600, Prupe.5G093200, Prupe.3G035500, Prupe.1G358600, Prupe.1G172600, Prupe.6G211800, Prupe.5G071200, Prupe.3G037500, Prupe.7G073800, Prupe.6G056300, Prupe.3G178700, Prupe.5G190000, Prupe.3G201400, Prupe.6G300000, Prupe.6G038800, Prupe.5G115900, Prupe.3G107100, Prupe.1G321000, Prupe.6G239600, Prupe.3G173700, Prupe.4G038800, Prupe.8G203600, Prupe.4G060600, Prupe.4G247000, Prupe.1G128500,
Prupe.8G234900, Prupe.1G396900, Prupe.2G240300, Prupe.1G148200
